AGORA2 Aeromonas caviae FDAARGOS 72: Tryptophan metabolism
Organism: Aeromonas caviae FDAARGOS 72
10 reactions and 11 genes.

1. Acetyl Coenzyme A C-Acetyltransferase, EC 2.3.1.9
   2 Acetyl-CoA <-> Acetoacetyl-CoA + CoA  (cytosol)
   Genes: (Aeromonas_caviae_FDAARGOS_72__.RAST.CDS.502 or Aeromonas_caviae_FDAARGOS_72__.RAST.CDS.2760) or (Aeromonas_caviae_FDAARGOS_72__.RAST.CDS.2760 or Aeromonas_caviae_FDAARGOS_72__.RAST.CDS.502 or Aeromonas_caviae_FDAARGOS_72__.RAST.CDS.489)

2. anthranilate synthase, EC 4.1.3.27
   chorismate + L-glutamine -> anthranilate + L-glutamate + H+ + Pyruvate  (cytosol)
   Genes: (Aeromonas_caviae_FDAARGOS_72__.RAST.CDS.1286 or Aeromonas_caviae_FDAARGOS_72__.RAST.CDS.1285) and Aeromonas_caviae_FDAARGOS_72__.RAST.CDS.1284

3. anthranilate phosphoribosyltransferase, EC 2.4.2.18
   anthranilate + 5-Phospho-alpha-D-ribose 1-diphosphate -> Diphosphate + N-(5-Phospho-D-ribosyl)anthranilate  (cytosol)
   Genes: Aeromonas_caviae_FDAARGOS_72__.RAST.CDS.1287

4. phosphoribosylanthranilate isomerase, EC 5.3.1.24
   N-(5-Phospho-D-ribosyl)anthranilate <-> 1-(2-Carboxyphenylamino)-1-deoxy-D-ribulose 5-phosphate  (cytosol)
   Genes: Aeromonas_caviae_FDAARGOS_72__.RAST.CDS.1288

5. indole-3-glycerol-phosphate synthase, EC 4.1.1.48
   1-(2-Carboxyphenylamino)-1-deoxy-D-ribulose 5-phosphate + H+ -> C-(3-Indolyl)-glycerol 3-phosphate + CO2 + H2O  (cytosol)
   Genes: Aeromonas_caviae_FDAARGOS_72__.RAST.CDS.1288

6. tryptophan synthase (indoleglycerol phosphate), EC 4.2.1.20
   C-(3-Indolyl)-glycerol 3-phosphate + L-serine -> Glyceraldehyde 3-phosphate + H2O + L-tryptophan  (cytosol)
   Genes: Aeromonas_caviae_FDAARGOS_72__.RAST.CDS.1290 and Aeromonas_caviae_FDAARGOS_72__.RAST.CDS.1289

7. (1S,2R)-1-C-(indol-3-yl)glycerol 3-phosphate, EC 4.2.1.20
   C-(3-Indolyl)-glycerol 3-phosphate <-> Glyceraldehyde 3-phosphate + Indole  (cytosol)
   Genes: Aeromonas_caviae_FDAARGOS_72__.RAST.CDS.1289 and Aeromonas_caviae_FDAARGOS_72__.RAST.CDS.1290

8. tryptophan synthase (indole), EC 4.2.1.122, 4.2.1.20
   Indole + L-serine -> H2O + L-tryptophan  (cytosol)
   Genes: Aeromonas_caviae_FDAARGOS_72__.RAST.CDS.1289 and Aeromonas_caviae_FDAARGOS_72__.RAST.CDS.1290

9. Tryptophanase (L-tryptophan) irreversible
   H2O + L-tryptophan -> Indole + Ammonium + Pyruvate  (cytosol)
   Genes: Aeromonas_caviae_FDAARGOS_72__.RAST.CDS.2741

10. anthranilate synthase 2, EC 4.1.3.27
   chorismate + Ammonium -> anthranilate + H2O + H+ + Pyruvate  (cytosol)
   Genes: (Aeromonas_caviae_FDAARGOS_72__.RAST.CDS.1286 or Aeromonas_caviae_FDAARGOS_72__.RAST.CDS.1285) and Aeromonas_caviae_FDAARGOS_72__.RAST.CDS.1284

Genes: Aeromonas_caviae_FDAARGOS_72__.RAST.CDS.502, Aeromonas_caviae_FDAARGOS_72__.RAST.CDS.2760, Aeromonas_caviae_FDAARGOS_72__.RAST.CDS.489, Aeromonas_caviae_FDAARGOS_72__.RAST.CDS.1287, Aeromonas_caviae_FDAARGOS_72__.RAST.CDS.1286, Aeromonas_caviae_FDAARGOS_72__.RAST.CDS.1285, Aeromonas_caviae_FDAARGOS_72__.RAST.CDS.1284, Aeromonas_caviae_FDAARGOS_72__.RAST.CDS.1288, Aeromonas_caviae_FDAARGOS_72__.RAST.CDS.2741, Aeromonas_caviae_FDAARGOS_72__.RAST.CDS.1290, Aeromonas_caviae_FDAARGOS_72__.RAST.CDS.1289